Pathway: Pathways in cancer - Antechinus flavipes (yellow-footed antechinus) (part 2 of 2)
KEGG pathway afz05200
Organism: Antechinus flavipes (yellow-footed antechinus) (Eukaryotes > Animals > Mammals > other Metatheria)
Derived from the reference map by orthology, which does not show that the pathway is active here.

Genes
- CREBBP (127542170): CREB-binding protein [K04498; EC 2.3.1.48]
- SMAD2 (127543521): mothers against decapentaplegic homolog 2 [K04500]
- SMAD4 (127543493): mothers against decapentaplegic homolog 4 [K04501]
- CCND1 (127539835): G1/S-specific cyclin-D1 [K04503]
- PPARD (127561175): peroxisome proliferator-activated receptor delta isoform X1 [K04504]
- 127541249: transforming protein RhoA-like isoform X1 [K04513]
- 127549354: transforming protein RhoA-like [K04513]
- RHOA (127554850): transforming protein RhoA [K04513]
- ROCK1 (127543967): rho-associated protein kinase 1 isoform X1 [K04514; EC 2.7.11.39]
- CAMK2D (127540938): calcium/calmodulin-dependent protein kinase type II subunit delta isoform X1 [K04515; EC 2.7.11.17]
- CAMK2B (127548830): calcium/calmodulin-dependent protein kinase type II subunit beta isoform X1 [K04515; EC 2.7.11.17]
- CAMK2A (127550086): calcium/calmodulin-dependent protein kinase type II subunit alpha isoform X1 [K04515; EC 2.7.11.17]
- CAMK2G (127551909): calcium/calmodulin-dependent protein kinase type II subunit gamma isoform X1 [K04515; EC 2.7.11.17]
- GNB1 (127555995): guanine nucleotide-binding protein G(I)/G(S)/G(T) subunit beta-1 [K04536]
- GNB2 (127560972): guanine nucleotide-binding protein G(I)/G(S)/G(T) subunit beta-2 [K04537]
- GNB4 (127552896): guanine nucleotide-binding protein subunit beta-4 [K04538]
- GNB5 (127551163): guanine nucleotide-binding protein subunit beta-5 [K04539]
- GNG3 (127539955): guanine nucleotide-binding protein G(I)/G(S)/G(O) subunit gamma-3 [K04540]
- GNG4 (127559635): guanine nucleotide-binding protein G(I)/G(S)/G(O) subunit gamma-4 [K04541]
- GNG5 (127563022): guanine nucleotide-binding protein G(I)/G(S)/G(O) subunit gamma-5 [K04542]
- GNG7 (127545135): guanine nucleotide-binding protein G(I)/G(S)/G(O) subunit gamma-7 [K04543]
- GNG8 (127556271): guanine nucleotide-binding protein G(I)/G(S)/G(O) subunit gamma-8 [K04544]
- GNG10 (127537835): guanine nucleotide-binding protein G(I)/G(S)/G(O) subunit gamma-10 [K04545]
- 127549287: guanine nucleotide-binding protein G(I)/G(S)/G(O) subunit gamma-11 [K04546]
- GNG13 (127543277): guanine nucleotide-binding protein G(I)/G(S)/G(O) subunit gamma-13 [K04547]
- GNGT1 (127546557): guanine nucleotide-binding protein G(T) subunit gamma-T1 [K04548]
- GNGT2 (127560296): guanine nucleotide-binding protein G(I)/G(S)/G(O) subunit gamma-T2 [K04549]
- BCL2L1 (127550456): bcl-2-like protein 1 isoform X1 [K04570]
- GNAI1 (127538251): guanine nucleotide-binding protein G(i) subunit alpha [K04630]
- GNAI2 (127554531): guanine nucleotide-binding protein G(i) subunit alpha [K04630]
- GNAI3 (127559382): guanine nucleotide-binding protein G(i) subunit alpha [K04630]
- GNAS (127548965): guanine nucleotide-binding protein G(s) subunit alpha [K04632]
- 127541331: guanine nucleotide-binding protein G(q) subunit alpha [K04634]
- GNA11 (127545247): guanine nucleotide-binding protein subunit alpha-11 [K04635]
- GNA13 (127560565): guanine nucleotide-binding protein subunit alpha-13 [K04639]
- BMP4 (127549714): bone morphogenetic protein 4 [K04662]
- TGFBR1 (127541471): TGF-beta receptor type-1 [K04674; EC 2.7.11.30]
- SP1 (127539187): LOW QUALITY PROTEIN: transcription factor Sp1 [K04684]
- CDKN2B (127545332): cyclin-dependent kinase 4 inhibitor B [K04685]
- IFNG (127564234): interferon gamma [K04687]
- RPS6KB2 (127541288): ribosomal protein S6 kinase beta-2 isoform X1 [K04688; EC 2.7.11.1]
- RPS6KB1 (127559954): ribosomal protein S6 kinase beta-1 isoform X1 [K04688; EC 2.7.11.1]
- STAT3 (127560120): signal transducer and activator of transcription 3 isoform X1 [K04692]
- PIM1 (127561626): serine/threonine-protein kinase pim-1 [K04702; EC 2.7.11.1]
- XIAP (127543223): E3 ubiquitin-protein ligase XIAP [K04725; EC 2.3.2.27]
- BID (127538163): BH3-interacting domain death agonist isoform X1 [K04726]
- NFKBIA (127549751): NF-kappa-B inhibitor alpha [K04734]
- RELA (127540746): transcription factor p65 isoform X1 [K04735]
- 127553686: interleukin-3 receptor subunit alpha-like isoform X1 [K04737]
- 127553694: interleukin-3 receptor subunit alpha-like [K04737]
- CSF2RB (127538147): cytokine receptor common subunit beta isoform X1 [K04738]
- IL6R (127559855): interleukin-6 receptor subunit alpha [K05055]
- IL6ST (127557536): interleukin-6 receptor subunit beta isoform X1 [K05060]
- CSF3R (127555428): granulocyte colony-stimulating factor receptor [K05061]
- IL12RB1 (127545229): interleukin-12 receptor subunit beta-1 isoform X1 [K05063]
- IL12RB2 (127561667): interleukin 12 receptor beta-2 [K05064]
- 127553695: granulocyte-macrophage colony-stimulating factor receptor subunit alpha-like [K05066]
- IL5RA (127551368): interleukin-5 receptor subunit alpha isoform X1 [K05067]
- IL2RA (127538217): interleukin-2 receptor subunit alpha [K05068]
- IL2RB (127538169): interleukin-2 receptor subunit beta [K05069]
- IL2RG (127542639): cytokine receptor common subunit gamma [K05070]
- IL4R (127555713): interleukin-4 receptor subunit alpha [K05071]
- IL7R (127556557): interleukin-7 receptor subunit alpha [K05072]
- IL15RA (127538218): interleukin-15 receptor subunit alpha isoform X1 [K05074]
- IL13RA1 (127542938): interleukin-13 receptor subunit alpha-1 isoform X1 [K05076]
- EPOR (127544767): erythropoietin receptor [K05079]
- ERBB2 (127560210): receptor tyrosine-protein kinase erbB-2 [K05083; EC 2.7.10.1]
- IGF1R (127551347): insulin-like growth factor 1 receptor [K05087; EC 2.7.10.1]
- PDGFRB (127550081): platelet-derived growth factor receptor beta [K05089; EC 2.7.10.1]
- CSF1R (127550077): macrophage colony-stimulating factor 1 receptor [K05090; EC 2.7.10.1]
- KIT (127539887): mast/stem cell growth factor receptor Kit isoform X1 [K05091; EC 2.7.10.1]
- FLT3 (127554719): LOW QUALITY PROTEIN: receptor-type tyrosine-protein kinase FLT3 [K05092; EC 2.7.10.1]
- FGFR2 (127551650): fibroblast growth factor receptor 2 isoform X1 [K05093; EC 2.7.10.1]
- FGFR3 (127541109): fibroblast growth factor receptor 3 isoform X1 [K05094; EC 2.7.10.1]
- FGFR4 (127550271): fibroblast growth factor receptor 4 [K05095; EC 2.7.10.1]
- FLT4 (127550307): vascular endothelial growth factor receptor 3 [K05097; EC 2.7.10.1]
- MET (127538921): hepatocyte growth factor receptor [K05099; EC 2.7.10.1]
- ALK (127548695): ALK tyrosine kinase receptor [K05119; EC 2.7.10.1]
- RET (127551860): proto-oncogene tyrosine-protein kinase receptor Ret [K05126; EC 2.7.10.1]
- IFNAR1 (127553873): interferon receptor 1 [K05130]
- IFNAR2 (127553875): interferon receptor 2 [K05131]
- IFNGR1 (127562254): interferon gamma receptor 1 isoform X1 [K05132]
- IFNGR2 (127553870): interferon gamma receptor 2 isoform X1 [K05133]
- IL12A (127557721): interleukin 12A [K05406]
- 127544839: interferon alpha [K05414]
- 127544846: interferon alpha [K05414]
- 127552476: interferon alpha [K05414]
- 127552756: interferon alpha [K05414]
- 127552856: interferon alpha [K05414]
- IL12B (127546715): interleukin 12B [K05425]
- IL23A (127537889): interleukin 23 subunit alpha [K05426]
- IL5 (127549848): interleukin-5 [K05428]
- 127541142: interleukin 2 [K05429]
- IL7 (127546501): interleukin 7 [K05431]
- IL15 (127540840): interleukin 15 [K05433]
- EPO (127559120): erythropoietin [K05437]
- VEGFA (127561450): vascular endothelial growth factor A [K05448]
- VEGFC (127541747): vascular endothelial growth factor C/D [K05449]
- VEGFD (127553618): vascular endothelial growth factor C/D [K05449]
- FLT3LG (127556586): fms-related tyrosine kinase 3 ligand [K05454]
- IGF1 (127537871): insulin-like growth factor I isoform X1 [K05459]
- KITLG (127538865): KIT ligand [K05461]
- LAMC1 (127562816): laminin, gamma 1 [K05635]
- LAMB1 (127564814): laminin, beta 1 [K05636]
- LAMA1 (127544008): laminin subunit alpha-1 [K05637]
- LAMA2 (127562197): laminin subunit alpha-2 [K05637]
- NFE2L2 (127554530): nuclear factor erythroid 2-related factor 2 isoform X1 [K05638]
- CDH1 (127547749): cadherin-1 [K05689]
- CTNNA2 (127547422): catenin alpha-2 isoform X1 [K05691]
- CTNNA1 (127549968): catenin alpha-1 [K05691]
- CTNNA3 (127552111): catenin alpha-3 isoform X1 [K05691]
- FN1 (127553139): fibronectin isoform X1 [K05717]
- ITGB1 (127539184): integrin beta-1 isoform X1 [K05719]
- PTK2 (127544493): focal adhesion kinase 1 isoform X1 [K05725; EC 2.7.10.2]
- PLCB3 (127539641): 1-phosphatidylinositol 4,5-bisphosphate phosphodiesterase beta-3 isoform X1 [K05858; EC 3.1.4.11]
- PLCB4 (127548499): 1-phosphatidylinositol 4,5-bisphosphate phosphodiesterase beta-4 isoform X1 [K05858; EC 3.1.4.11]
- PLCB1 (127548500): 1-phosphatidylinositol 4,5-bisphosphate phosphodiesterase beta-1 isoform X1 [K05858; EC 3.1.4.11]
- PLCB2 (127549225): 1-phosphatidylinositol 4,5-bisphosphate phosphodiesterase beta-2 isoform X1 [K05858; EC 3.1.4.11]
- PLCG2 (127548673): 1-phosphatidylinositol 4,5-bisphosphate phosphodiesterase gamma-2 [K05859; EC 3.1.4.11]
- JAG1 (127548488): protein jagged-1 [K06052]
- HES4 (127556038): transcription factor HES-4 [K06054]
- HES1 (127558308): transcription factor HES-1 [K06054]
- 127558179: transcription factor HES-5-like [K06055]
- HES5 (127558181): transcription factor HES-5 [K06055]
- 127555063: histone deacetylase 2-like [K06067; EC 3.5.1.98]
- HDAC1 (127555505): histone deacetylase 1 [K06067; EC 3.5.1.98]
- HDAC2 (127562109): histone deacetylase 2 [K06067; EC 3.5.1.98]
- PTCH1 (127561700): patched 1 [K06225]
- SMO (127539023): smoothened [K06226]
- SUFU (127551526): suppressor of fused [K06229]
- GLI3 (127549993): transcriptional activator GLI3 [K06230]
- HHIP (127539600): hedgehog interacting protein [K06231]
- COL4A5 (127543055): collagen type IV alpha [K06237]
- COL4A3 (127553016): collagen type IV alpha [K06237]
- COL4A4 (127553035): collagen type IV alpha [K06237]
- COL4A2 (127553467): collagen type IV alpha [K06237]
- COL4A1 (127553468): collagen type IV alpha [K06237]
- LAMA3 (127543943): laminin subunit alpha-3 isoform X1 [K06240]
- LAMA5 (127548992): laminin subunit alpha-5 [K06240]
- LAMA4 (127562107): laminin, alpha 4 [K06241]
- LAMB3 (127562601): laminin, beta 3 [K06244]
- LAMB4 (127538633): laminin, beta 4 [K06245]
- LAMC2 (127562815): laminin, gamma 2 [K06246]
- LAMC3 (127550910): laminin, gamma 3 [K06247]
- ITGA2B (127560346): integrin alpha-IIb isoform X1 [K06476]
- ITGA2 (127544486): integrin alpha-2 [K06481]
- ITGA3 (127560313): integrin alpha-3 isoform X1 [K06482]
- ITGA6 (127557764): integrin alpha-6 isoform X1 [K06485]
- ITGAV (127554490): integrin alpha-V isoform X1 [K06487]
- RB1 (127555178): retinoblastoma-associated protein isoform X1 [K06618]
- ABL1 (127550913): tyrosine-protein kinase ABL1 isoform X1 [K06619; EC 2.7.10.2]
- E2F3 (127544127): transcription factor E2F3 [K06620]
- CDKN1B (127539369): cyclin-dependent kinase inhibitor 1B [K06624]
- CDKN1A (127561515): cyclin-dependent kinase inhibitor 1 [K06625]
- CCNE2 (127544298): G1/S-specific cyclin-E2 isoform X1 [K06626]
- CCNE1 (127550660): G1/S-specific cyclin-E1 isoform X1 [K06626]
- CCNA2 (127541195): cyclin-A2 [K06627]
- CCNA1 (127555246): cyclin-A1 isoform X1 [K06627]
- 127538796: E3 ubiquitin-protein ligase Mdm2-like [K06643; EC 2.3.2.27]
- MDM2 (127564477): E3 ubiquitin-protein ligase Mdm2 isoform X1 [K06643; EC 2.3.2.27]
- DCC (127545802): netrin receptor DCC [K06765]
- FOXO1 (127555224): forkhead box protein O1 [K07201]
- MTOR (127555875): serine/threonine-protein kinase mTOR [K07203; EC 2.7.11.1]
- IKBKB (127548272): inhibitor of nuclear factor kappa-B kinase subunit beta [K07209; EC 2.7.11.10]
- IKBKG (127542289): NF-kappa-B essential modulator isoform X1 [K07210]
- SLC2A1 (127555557): MFS transporter, SP family, solute carrier family 2 (facilitated glucose transporter), member 1 [K07299]
- GNB3 (127539236): guanine nucleotide-binding protein G(I)/G(S)/G(T) subunit beta-3 [K07825]
- 127537819: GTPase NRas-like [K07827]
- 127537860: GTPase NRas-like [K07827]
- 127538037: ras-like protein [K07827]
- 127538119: ras-like protein [K07827]
- 127538128: LOW QUALITY PROTEIN: ras-like protein [K07827]
- 127538787: ras-like protein [K07827]
- 127538953: ras-like protein [K07827]
- 127539191: ras-like protein [K07827]
- 127539349: GTPase NRas-like [K07827]
- 127539435: ras-like protein [K07827]
- 127539441: ras protein let-60-like [K07827]
- 127541495: ras-like protein [K07827]
- 127564364: ras-like protein [K07827]
- 127564665: ras-like protein [K07827]
- KRAS (127564806): GTPase KRas isoform X1 [K07827]
- 127564858: GTPase KRas-like [K07827]
- 127564890: ras-like protein [K07827]
- 127564892: GTPase NRas-like [K07827]
- 127538788: GTPase NRas-like [K07828]
- 127538790: GTPase NRas-like [K07828]
- 127538791: GTPase NRas-like [K07828]
- 127538792: GTPase NRas-like [K07828]
- 127538794: GTPase NRas-like [K07828]
- 127541494: ras-like protein [K07828]
- NRAS (127559280): GTPase NRas [K07828]
- RALA (127550041): ras-related protein Ral-A [K07834]
- RALB (127554319): ras-related protein Ral-B [K07835]
- RAC2 (127538176): ras-related C3 botulinum toxin substrate 2 [K07860]
- RAC3 (127560617): ras-related C3 botulinum toxin substrate 3 isoform X1 [K07861]
- RASSF5 (127562634): ras association domain-containing protein 5 isoform X1 [K08015]
- ADCY1 (127544134): adenylate cyclase 1 [K08041; EC 4.6.1.1]
- ADCY2 (127543614): adenylate cyclase 2 [K08042; EC 4.6.1.1]
- ADCY3 (127548786): adenylate cyclase 3 [K08043; EC 4.6.1.1]
- ADCY4 (127551100): adenylate cyclase 4 [K08044; EC 4.6.1.1]
- ADCY5 (127554148): adenylate cyclase 5 [K08045; EC 4.6.1.1]
- ADCY6 (127564773): adenylate cyclase 6 [K08046; EC 4.6.1.1]
- ADCY7 (127550695): adenylate cyclase 7 [K08047; EC 4.6.1.1]
- ADCY8 (127544457): adenylate cyclase 8 [K08048; EC 4.6.1.1]
- ADCY9 (127542142): adenylate cyclase 9 [K08049; EC 4.6.1.1]
- HIF1A (127549601): hypoxia-inducible factor 1-alpha [K08268]
- RUNX1 (127553849): runt-related transcription factor 1 isoform X1 [K08367]
- LPAR5 (127539373): lysophosphatidic acid receptor 5 [K08390]
- RXRA (127550965): retinoic acid receptor RXR-alpha isoform X1 [K08524]
- RXRB (127561126): retinoic acid receptor RXR-beta [K08525]
- RXRG (127562964): retinoic acid receptor RXR-gamma [K08526]
- RARA (127560190): retinoic acid receptor alpha isoform X1 [K08527]
- RARB (127564569): retinoic acid receptor beta isoform X1 [K08528]
- PPARG (127552073): peroxisome proliferator-activated receptor gamma isoform X1 [K08530]
- ESR1 (127562338): estrogen receptor isoform X1 [K08550]
- ESR2 (127549615): estrogen receptor beta isoform X1 [K08551]
- AR (127542664): androgen receptor [K08557]
- BIRC5 (127560698): baculoviral IAP repeat-containing protein 5 [K08731]
- RALGDS (127550939): ral guanine nucleotide dissociation stimulator isoform X1 [K08732]
- APPL1 (127550478): DCC-interacting protein 13-alpha [K08733]
- MSH2 (127548059): LOW QUALITY PROTEIN: DNA mismatch repair protein Msh2 [K08735]
- MSH3 (127559152): DNA mismatch repair protein Msh3 [K08736]
- MSH6 (127548062): DNA mismatch repair protein Msh6 [K08737]
- 127538855: cytochrome c-like [K08738]
- 127554527: cytochrome c 2-like [K08738]
- 127564362: cytochrome c, somatic [K08738]
- RALBP1 (127544018): LOW QUALITY PROTEIN: ralA-binding protein 1 [K08773]
- BRCA2 (127554686): breast cancer type 2 susceptibility protein [K08775]
- DAPK3 (127544956): death-associated protein kinase 3 [K08803; EC 2.7.11.1]
- DAPK2 (127551283): death-associated protein kinase 2 isoform X1 [K08803; EC 2.7.11.1]
- 127559759: death-associated protein kinase 2-like isoform X1 [K08803; EC 2.7.11.1]
- DAPK1 (127561760): death-associated protein kinase 1 [K08803; EC 2.7.11.1]
- PIM2 (127542741): serine/threonine-protein kinase pim-2 [K08806; EC 2.7.11.1]
- ARAF (127543183): serine/threonine-protein kinase A-Raf isoform X1 [K08845; EC 2.7.11.1]
- BCR (127545888): breakpoint cluster region protein isoform X1 [K08878; EC 2.7.11.1]
- CEBPA (127550635): CCAAT/enhancer-binding protein alpha [K09055]
- HEY1 (127543740): hairy/enhancer-of-split related with YRPW motif protein 1 [K09091]
- HEYL (127555462): hairy/enhancer-of-split related with YRPW motif-like protein [K09091]
- HEY2 (127562182): hairy/enhancer-of-split related with YRPW motif protein 2 [K09091]
- EPAS1 (127548046): endothelial PAS domain-containing protein 1 [K09095]
- ARNT (127559101): aryl hydrocarbon receptor nuclear translocator isoform X1 [K09097]
- NCOA1 (127548785): nuclear receptor coactivator 1 isoform X1 [K09101; EC 2.3.1.48]
- CCDC6 (127552138): coiled-coil domain-containing protein 6 [K09288]
- NCOA4 (127551792): nuclear receptor coactivator 4 [K09289]
- TPM3 (127559867): tropomyosin alpha-3 chain isoform X1 [K09290]
- TPR (127562793): nucleoprotein TPR [K09291]
- TFG (127554008): protein TFG [K09292]
- PAX8 (127547598): paired box protein Pax-8 isoform X1 [K09293]
- NKX3-1 (127547346): homeobox protein Nkx-3.1 [K09348]
- E2F2 (127555707): transcription factor E2F2 [K09389]
- SPI1 (127542000): LOW QUALITY PROTEIN: transcription factor PU.1 [K09438]
- MITF (127551168): microphthalmia-associated transcription factor isoform X1 [K09455]
- HSP90B1 (127537901): endoplasmin [K09487]
- AGT (127559679): angiotensinogen [K09821]
- TRAF4 (127558912): TNF receptor-associated factor 4 [K09848]
- TRAF5 (127562587): TNF receptor-associated factor 5 [K09849]
- RASSF1 (127554408): Ras association domain-containing protein 1 [K09850]
- CXCL8 (127540720): interleukin 8 [K10030]
- CXCL12 (127552014): C-X-C motif chemokine 12 [K10031]
- RUNX1T1 (127544277): CBFA2/RNUX1 translocation partner 1 [K10053]
- PML (127551992): protein PML isoform X1 [K10054; EC 2.3.2.-]
- ZBTB16 (127555007): zinc finger and BTB domain-containing protein 16 [K10055]
- JUP (127560145): junction plakoglobin [K10056]
- BBC3 (127556256): bcl-2-binding component 3 isoform X1 [K10132]
- DDB2 (127541912): DNA damage-binding protein 2 [K10140]
- CCND2 (127539247): G1/S-specific cyclin-D2 [K10151]
- CCND3 (127561736): G1/S-specific cyclin-D3 isoform X1 [K10152]
- KEAP1 (127544731): kelch-like protein 19 [K10456]
- ZBTB17 (127555826): zinc finger and BTB domain-containing protein 17 isoform X1 [K10500]
- PTCH2 (127561688): patched 2 [K11101]
- TERT (127543590): telomerase reverse transcriptase [K11126; EC 2.7.7.49]
- JAK1 (127563200): tyrosine-protein kinase JAK1 isoform X1 [K11217; EC 2.7.10.2]
- JAK3 (127545236): tyrosine-protein kinase JAK3 [K11218; EC 2.7.10.2]
- STAT1 (127554459): signal transducer and activator of transcription 1-alpha/beta isoform X1 [K11220]
- STAT2 (127564177): signal transducer and activator of transcription 2 isoform X1 [K11221]
- STAT4 (127554458): signal transducer and activator of transcription 4 [K11222]
- 127560121: signal transducer and activator of transcription 5A [K11223]
- 127560124: signal transducer and activator of transcription 5B isoform X1 [K11224]
- STAT6 (127539227): signal transducer and activator of transcription 6 isoform X1 [K11225]
- NCOA3 (127548884): nuclear receptor coactivator 3 [K11256; EC 2.3.1.48]
- PTGS2 (127562792): prostaglandin-endoperoxide synthase 2 [K11987; EC 1.14.99.1]
- SHH (127564650): sonic hedgehog [K11988]
- ARHGEF1 (127556398): rho guanine nucleotide exchange factor 1 isoform X1 [K12330]
- ARHGEF11 (127559744): rho guanine nucleotide exchange factor 11 isoform X1 [K12331]
- RASGRP2 (127540089): RAS guanyl-releasing protein 2 [K12361]
- RASGRP3 (127548645): RAS guanyl-releasing protein 3 [K12362]
- RASGRP4 (127556161): RAS guanyl-releasing protein 4 [K12363]
- NOS2 (127558946): nitric-oxide synthase, inducible [K13241; EC 1.14.13.39]
- TGFB1 (127556228): transforming growth factor beta-1 [K13375]
- TGFB2 (127562518): transforming growth factor beta-2 proprotein [K13376]
- TGFB3 (127549479): transforming growth factor beta-3 proprotein [K13377]
- IGF2 (127542119): insulin-like growth factor 2 [K13769]
- BAK1 (127561143): bcl-2 homologous antagonist/killer isoform X1 [K14021]
- EML4 (127548019): echinoderm microtubule-associated protein-like 4 isoform X1 [K15420]
- ARNT2 (127551431): aryl hydrocarbon receptor nuclear translocator 2 isoform X1 [K15589]
- 127554917: baculoviral IAP repeat-containing protein 2-like [K16060]
- 127554918: baculoviral IAP repeat-containing protein 3-like isoform X1 [K16060]
- BCL2L11 (127548399): bcl-2-like protein 11 isoform X1 [K16341]
- EDN1 (127544167): endothelin-1 [K16366]
- GLI1 (127564827): zinc finger protein GLI1 [K16797]
- GLI2 (127554314): zinc finger protein GLI2 isoform X1 [K16798]
- VEGFB (127540655): vascular endothelial growth factor B [K16858]
- PGF (127549494): placenta growth factor [K16859]
- PDGFB (127538304): platelet-derived growth factor subunit B [K17386]
- ROCK2 (127548167): rho-associated protein kinase 2 isoform X1 [K17388; EC 2.7.11.39]
- E2F1 (127550324): transcription factor E2F1 [K17454]
- FGF1 (127550053): fibroblast growth factor 1 [K18496]
- FGF2 (127541481): fibroblast growth factor 2 [K18497]
- KIF7 (127551390): kinesin-like protein KIF7 [K18806]
- PLEKHG5 (127555933): pleckstrin homology domain-containing family G member 5 [K19464]
- PRKCB (127541963): protein kinase C beta type isoform X1 [K19662; EC 2.7.11.13]
- PRKCG (127556522): protein kinase C gamma type [K19663; EC 2.7.11.13]
- NOTCH2 (127559191): Notch 2 [K20994]
- NOTCH3 (127545017): Notch 3 [K20995]
- BMP2 (127548505): bone morphogenetic protein 2 [K21283]
- JAG2 (127549790): jagged-2 [K21635]
- FGF23 (127564296): fibroblast growth factor 23 [K22428]
- FGF21 (127556581): fibroblast growth factor 21 [K22429]
- FGF19 (127541717): fibroblast growth factor 19 [K22603]
- SMAD3 (127551234): mothers against decapentaplegic homolog 3 isoform X1 [K23605]
- 127539723: glutathione S-transferase P-like [K23790; EC 2.5.1.18]
- 127539724: glutathione S-transferase P-like [K23790; EC 2.5.1.18]
- 127539725: glutathione S-transferase P-like [K23790; EC 2.5.1.18]
